A KEGG organism pathway
Organism: Rickettsia tillamookensis (Prokaryotes > Bacteria > Alphaproteobacteria > Rickettsia)
The steps and any description are KEGG's general ones. This genome's genes are matched to them by orthology.

[Interactions and regulation (reference wiring, genes placed by orthology)]
  Potassium cation is linked to sasA_1/sasA_2 (relation type not given).
  sasA_1/sasA_2 activates ompR_1/ompR_2 by phosphorylation.
  Nitrogen is linked to sasA_4 (relation type not given).
  sasA_4 activates glnG by phosphorylation.
  rcsC activates pleD by phosphorylation.
  pleD is linked to 3',5'-Cyclic diGMP (relation type not given).

[Genes]
  sasA_1 (H6P87_00603): Adaptive-response sensory-kinase SasA [K07638; EC 2.7.13.3]
  sasA_2 (H6P87_00611): Adaptive-response sensory-kinase SasA [K07638; EC 2.7.13.3]
  ompR_1 (H6P87_00602): Transcriptional regulatory protein OmpR [K07659]
  ompR_2 (H6P87_00612): Transcriptional regulatory protein OmpR [K07659]
  H6P87_00173: hypothetical protein [K04771; EC 3.4.21.107]
  mdtA_2 (H6P87_00587): Multidrug resistance protein MdtA [K07799]
  ctaA (H6P87_00349): Heme A synthase [K02259; EC 1.17.99.9]
  dnaA_1 (H6P87_00948): Chromosomal replication initiator protein DnaA [K02313]
  vanXB (H6P87_00319): D-alanyl-D-alanine dipeptidase [K08641; EC 3.4.13.22]
  ddpX (H6P87_01163): D-alanyl-D-alanine dipeptidase [K08641; EC 3.4.13.22]
  H6P87_00660: hypothetical protein [K27078]
  H6P87_00663: hypothetical protein [K27078]
  fimD (H6P87_00662): Outer membrane usher protein FimD [K07347]
  H6P87_00685: glutamine synthase [K01915; EC 6.3.1.2]
  sasA_4 (H6P87_00976): Adaptive-response sensory-kinase SasA [K13598; EC 2.7.13.3]
  glnG (H6P87_00871): DNA-binding transcriptional regulator NtrC [K13599]
  phaA (H6P87_01169): Acetyl-CoA acetyltransferase [K00626; EC 2.3.1.9]
  rcsC (H6P87_00312): Sensor histidine kinase RcsC [K07716; EC 2.7.13.3]
  pleD (H6P87_00324): Response regulator PleD [K02488; EC 2.7.7.65]
  ctrA (H6P87_00106): Cell cycle response regulator CtrA [K13584]
  petA (H6P87_00364): Ubiquinol-cytochrome c reductase iron-sulfur subunit [K00411; EC 7.1.1.8]
  petB (H6P87_00365): Cytochrome b [K00412]
  petC (H6P87_00366): Cytochrome c1 [K00413]
  H6P87_00343: hypothetical protein [K08738]
  cydA (H6P87_00294): Cytochrome bd ubiquinol oxidase subunit 1 [K00425; EC 7.1.1.7]
  cydB (H6P87_00295): Cytochrome bd-I ubiquinol oxidase subunit 2 [K00426; EC 7.1.1.7]
  bepC (H6P87_00307): Outer membrane efflux protein BepC [K12340]
  wbpI (H6P87_00480): UDP-2,3-diacetamido-2,3-dideoxy-D-glucuronate 2-epimerase [K01791; EC 5.1.3.14]

The pathway described above: Two-component system - Rickettsia tillamookensis
KEGG pathway rtl02020
Class: Environmental Information Processing > Signal transduction

Two-component signal transduction systems enable bacteria to sense, respond, and adapt to changes in their environment or in their intracellular state. Each two-component system consists of a sensor protein-histidine kinase (HK) and a response regulator (RR). In the prototypical two-component pathway, the sensor HK phosphorylates its own conserved His residue in response to a signal(s) in the environment. Subsequently, the phosphoryl group of HK is transferred onto a specific Asp residue on the RR. The activated RR can then effect changes in cellular physiology, often by regulating gene expression. Two-component pathways thus often enable cells to sense and respond to stimuli by inducing changes in transcription.
